Lysine degradation I

Organism: Panicum hallii var. hallii ("HAL2")
Source: Plant Reactome R-PHH-1119446; GO: L-lysine catabolic process (GO:0019477)

Inferred computationally, by protein orthology, from the curated rice pathway; names of forms and residue numbers follow that pathway's proteins.

Part of: Amino acid catabolism

Steps:

Reaction 1: Lysine decarboxylase
Reaction: L-Lys => CO2 + cadaverine
Location: cytosol
Catalysed by: adenosinemethionine decarboxylase with lysine decarboxylase activity, lysine decarboxylase activity (EC 4.1.1.18)
Where:
  L-Lys = L-lysinium(1+)
  adenosinemethionine decarboxylase with lysine decarboxylase activity = any of GQ55_7G198800, GQ55_2G260800

Participating genes (2): GQ55_2G260800, GQ55_7G198800